MapMan bin: Protein biosynthesis > translation elongation > eEF2 mRNA-translocation factor activity > regulatory eEF2 diphthamide-modification > diphthamide biosynthesis protein (DPH1)
Species: Chenopodium quinoa
Database: MapMan bin assignment (MapMan store resource 546)
Identifier: 17.4.2.2.1
Parent bin: Protein biosynthesis > translation elongation > eEF2 mRNA-translocation factor activity > regulatory eEF2 diphthamide-modification

Genes assigned to this bin (2):
- aur62004741-ra
- aur62037510-ra
